# Protein modification > phosphorylation > AGC protein kinase superfamily > protein kinase (MAST)

Organism: Triticum turgidum
Source: MapMan bin assignment (PLAZA 5.0)

Genes assigned to this bin (4):
TRITD4Av1G193000, TRITD5Bv1G008420, TRITD4Bv1G013390, TRITD5Av1G010530

Identifier: 18.4.6.1
Parent bin: Protein modification > phosphorylation > AGC protein kinase superfamily
